Pathway: Valine, leucine and isoleucine degradation - Jatropha curcas (Barbados nut)
KEGG pathway jcu00280
Organism: Jatropha curcas (Barbados nut) (Eukaryotes > Plants > Eudicots > Spurge family)
Genes are placed on KEGG's reference pathway by orthology. The organism may not use every step.
Class: Metabolism > Amino acid metabolism

Leucine degradation, leucine => acetoacetate + acetyl-CoA (module M00036, complete in this genome):
(1) L-Leucine <=> 4-Methyl-2-oxopentanoate. L-Leucine + 2-Oxoglutarate <=> 4-Methyl-2-oxopentanoate + L-Glutamate (R01090, EC 2.6.1.42). Catalysed by branched-chain amino acid aminotransferase: 105630793, 105630794, 105630795, 105639892.
(2) 4-Methyl-2-oxopentanoate + Enzyme N6-(lipoyl)lysine => [Dihydrolipoyllysine-residue (2-methylpropanoyl)transferase] S-(3-methylbutanoyl)dihydrolipoyllysine. 4-Methyl-2-oxopentanoate + Thiamin diphosphate <=> 3-Methyl-1-hydroxybutyl-ThPP + CO2 (R07601, EC 1.2.4.4). Catalysed by 2-oxoisovalerate dehydrogenase E1 component subunit alpha: 105629187, 105632758; 2-oxoisovalerate dehydrogenase E1 component subunit beta: 105640999. Then: 3-Methyl-1-hydroxybutyl-ThPP + Enzyme N6-(lipoyl)lysine <=> [Dihydrolipoyllysine-residue (2-methylpropanoyl)transferase] S-(3-methylbutanoyl)dihydrolipoyllysine + Thiamin diphosphate (R07602, EC 1.2.4.4). Catalysed by 2-oxoisovalerate dehydrogenase E1 component subunit alpha: 105629187, 105632758; 2-oxoisovalerate dehydrogenase E1 component subunit beta: 105640999.
(3) [Dihydrolipoyllysine-residue (2-methylpropanoyl)transferase] S-(3-methylbutanoyl)dihydrolipoyllysine => 3-Methylbutanoyl-CoA + Enzyme N6-(dihydrolipoyl)lysine. 3-Methylbutanoyl-CoA + Enzyme N6-(dihydrolipoyl)lysine <=> CoA + [Dihydrolipoyllysine-residue (2-methylpropanoyl)transferase] S-(3-methylbutanoyl)dihydrolipoyllysine (R04097, EC 2.3.1.168). Catalysed by 2-oxoisovalerate dehydrogenase E2 component (dihydrolipoyl transacylase): BCE2 (105643455).
(4) Enzyme N6-(dihydrolipoyl)lysine => Enzyme N6-(lipoyl)lysine. Enzyme N6-(dihydrolipoyl)lysine + NAD+ <=> Enzyme N6-(lipoyl)lysine + NADH + H+ (R07618, EC 1.8.1.4). Catalysed by dihydrolipoyl dehydrogenase: 105643517, 105643594.
(5) From the product of step 3: 3-Methylbutanoyl-CoA => 3-Methylcrotonyl-CoA. 3-Methylbutanoyl-CoA + FAD <=> 3-Methylcrotonyl-CoA + FADH2 (R04095, EC 1.3.8.4, 1.3.8.7). Catalysed by acyl-CoA dehydrogenase: IBR3 (105643467); isovaleryl-CoA dehydrogenase: 105628121.
(6) 3-Methylcrotonyl-CoA => 3-Methylglutaconyl-CoA. ATP + 3-Methylcrotonyl-CoA + HCO3- <=> ADP + Orthophosphate + 3-Methylglutaconyl-CoA (R04138, EC 6.4.1.4). Catalysed by 3-methylcrotonyl-CoA carboxylase alpha subunit: MCCA (105649954); 3-methylcrotonyl-CoA carboxylase beta subunit: MCCB (105629824).
(7) 3-Methylglutaconyl-CoA <=> (S)-3-Hydroxy-3-methylglutaryl-CoA. (S)-3-Hydroxy-3-methylglutaryl-CoA <=> 3-Methylglutaconyl-CoA + H2O (R02085, EC 4.2.1.18). Catalysed by methylglutaconyl-CoA hydratase: 105632321.
(8) (S)-3-Hydroxy-3-methylglutaryl-CoA => Acetoacetate. (S)-3-Hydroxy-3-methylglutaryl-CoA <=> Acetyl-CoA + Acetoacetate (R01360, EC 4.1.3.4). Catalysed by hydroxymethylglutaryl-CoA lyase: 105634479, 105628963.

Further reactions:
* 3-Methyl-2-oxobutanoic acid + Thiamin diphosphate => 2-Methyl-1-hydroxypropyl-ThPP. 3-Methyl-2-oxobutanoic acid + Thiamin diphosphate <=> 2-Methyl-1-hydroxypropyl-ThPP + CO2 (R07599, EC 1.2.4.4). Catalysed by 2-oxoisovalerate dehydrogenase E1 component subunit alpha: 105629187, 105632758; 2-oxoisovalerate dehydrogenase E1 component subunit beta: 105640999.
* 2-Methyl-1-hydroxypropyl-ThPP + Enzyme N6-(lipoyl)lysine <=> [Dihydrolipoyllysine-residue (2-methylpropanoyl)transferase] S-(2-methylpropanoyl)dihydrolipoyllysine + Thiamin diphosphate (R07600, EC 1.2.4.4). Catalysed by 2-oxoisovalerate dehydrogenase E1 component subunit alpha: 105629187, 105632758; 2-oxoisovalerate dehydrogenase E1 component subunit beta: 105640999.
* (S)-3-Methyl-2-oxopentanoic acid + Thiamin diphosphate => 2-Methyl-1-hydroxybutyl-ThPP. (S)-3-Methyl-2-oxopentanoic acid + Thiamin diphosphate <=> 2-Methyl-1-hydroxybutyl-ThPP + CO2 (R07603, EC 1.2.4.4). Catalysed by 2-oxoisovalerate dehydrogenase E1 component subunit alpha: 105629187, 105632758; 2-oxoisovalerate dehydrogenase E1 component subunit beta: 105640999.
* Enzyme N6-(lipoyl)lysine + 2-Methyl-1-hydroxybutyl-ThPP => [Dihydrolipoyllysine-residue (2-methylpropanoyl)transferase] S-(2-methylbutanoyl)dihydrolipoyllysine + Thiamin diphosphate. 2-Methyl-1-hydroxybutyl-ThPP + Enzyme N6-(lipoyl)lysine <=> [Dihydrolipoyllysine-residue (2-methylpropanoyl)transferase] S-(2-methylbutanoyl)dihydrolipoyllysine + Thiamin diphosphate (R07604, EC 1.2.4.4). Catalysed by 2-oxoisovalerate dehydrogenase E1 component subunit alpha: 105629187, 105632758; 2-oxoisovalerate dehydrogenase E1 component subunit beta: 105640999.
* [Dihydrolipoyllysine-residue (2-methylpropanoyl)transferase] S-(2-methylbutanoyl)dihydrolipoyllysine => (S)-2-Methylbutanoyl-CoA + Enzyme N6-(dihydrolipoyl)lysine. (S)-2-Methylbutanoyl-CoA + Enzyme N6-(dihydrolipoyl)lysine <=> CoA + [Dihydrolipoyllysine-residue (2-methylpropanoyl)transferase] S-(2-methylbutanoyl)dihydrolipoyllysine (R03174, EC 2.3.1.168). Catalysed by 2-oxoisovalerate dehydrogenase E2 component (dihydrolipoyl transacylase): BCE2.
* (S)-2-Methylbutanoyl-CoA => 2-Methylbut-2-enoyl-CoA. (S)-2-Methylbutanoyl-CoA + Acceptor <=> 2-Methylbut-2-enoyl-CoA + Reduced acceptor (R03172, EC 1.3.8.7). Catalysed by acyl-CoA dehydrogenase: IBR3.
* 2-Methylbut-2-enoyl-CoA => (2S,3S)-3-Hydroxy-2-methylbutanoyl-CoA. (2S,3S)-3-Hydroxy-2-methylbutanoyl-CoA <=> 2-Methylbut-2-enoyl-CoA + H2O (R04204, EC 4.2.1.17). Catalysed by enoyl-CoA hydratase: ECHIA (105643530), 105636694.
* 2-Methylacetoacetyl-CoA => Propanoyl-CoA + Acetyl-CoA. Propanoyl-CoA + Acetyl-CoA <=> CoA + 2-Methylacetoacetyl-CoA (R00927, EC 2.3.1.16). Catalysed by acetyl-CoA acyltransferase 1: 105644420, 105650375.
* Acetyl-CoA <=> Acetoacetyl-CoA. 2 Acetyl-CoA <=> CoA + Acetoacetyl-CoA (R00238, EC 2.3.1.16, 2.3.1.9). Catalysed by acetyl-CoA C-acetyltransferase: AACT1 (105636201); acetyl-CoA acyltransferase 1: 105644420, 105650375.
* Acetyl-CoA + Acetoacetyl-CoA => (S)-3-Hydroxy-3-methylglutaryl-CoA. (S)-3-Hydroxy-3-methylglutaryl-CoA + CoA <=> Acetyl-CoA + H2O + Acetoacetyl-CoA (R01978, EC 2.3.3.10). Catalysed by hydroxymethylglutaryl-CoA synthase: HMGS (105645894).
* [Dihydrolipoyllysine-residue (2-methylpropanoyl)transferase] S-(2-methylpropanoyl)dihydrolipoyllysine => 2-Methylpropanoyl-CoA + Enzyme N6-(dihydrolipoyl)lysine. 2-Methylpropanoyl-CoA + Enzyme N6-(dihydrolipoyl)lysine <=> CoA + [Dihydrolipoyllysine-residue (2-methylpropanoyl)transferase] S-(2-methylpropanoyl)dihydrolipoyllysine (R02662, EC 2.3.1.168). Catalysed by 2-oxoisovalerate dehydrogenase E2 component (dihydrolipoyl transacylase): BCE2.
* 2-Methylpropanoyl-CoA => 2-Methylprop-2-enoyl-CoA. 2-Methylpropanoyl-CoA + Acceptor <=> 2-Methylprop-2-enoyl-CoA + Reduced acceptor (R02661, EC 1.3.8.7). Catalysed by acyl-CoA dehydrogenase: IBR3.
* 2-Methylprop-2-enoyl-CoA => (S)-3-Hydroxyisobutyryl-CoA. 2-Methylprop-2-enoyl-CoA + H2O <=> (S)-3-Hydroxyisobutyryl-CoA (R04224, EC 4.2.1.17). Catalysed by enoyl-CoA hydratase: ECHIA, 105636694.
* (S)-3-Hydroxyisobutyryl-CoA => (S)-3-Hydroxyisobutyrate. (S)-3-Hydroxyisobutyryl-CoA + H2O <=> CoA + (S)-3-Hydroxyisobutyrate (R05064, EC 3.1.2.4). Catalysed by 3-hydroxyisobutyryl-CoA hydrolase: 105636868, 105636870, 105637552, 105639273, 105646862, 105643185, 105639436.
* (S)-3-Hydroxyisobutyrate <=> (S)-Methylmalonate semialdehyde. (S)-3-Hydroxyisobutyrate + NAD+ <=> (S)-Methylmalonate semialdehyde + NADH + H+ (R05066, EC 1.1.1.31). Catalysed by 3-hydroxyisobutyrate dehydrogenase: 105633362; 3-hydroxyisobutyrate/3-hydroxypropionate dehydrogenase: 105636845.
* (S)-Methylmalonate semialdehyde => Methylmalonate. (S)-Methylmalonate semialdehyde + NAD+ + H2O <=> Methylmalonate + NADH + H+ (R03869, EC 1.2.1.3). Catalysed by aldehyde dehydrogenase (NAD+): ALDH3H1 (105638984), 105644569, 105648270, ALDH3F1 (105639063), 105640404; aldehyde dehydrogenase family 7 member A1: ALDH7B4 (105631377).
* Methylmalonate => (R)-Methylmalonyl-CoA. Methylmalonate + CoA + ATP <=> (R)-Methylmalonyl-CoA + AMP + Diphosphate (R03383, EC 6.2.1.-). Catalysed by malonyl-CoA/methylmalonyl-CoA synthetase: AAE13 (105635019).
* 3-Methylcrotonyl-CoA <=> 3-Hydroxyisovaleryl-CoA. 3-Hydroxyisovaleryl-CoA <=> 3-Methylcrotonyl-CoA + H2O (R04137, EC 4.2.1.17). Catalysed by enoyl-CoA hydratase: ECHIA, 105636694.
* L-Valine <=> 3-Methyl-2-oxobutanoic acid. L-Valine + 2-Oxoglutarate <=> 3-Methyl-2-oxobutanoic acid + L-Glutamate (R01214, EC 2.6.1.42). Catalysed by branched-chain amino acid aminotransferase: 105630793, 105630794, 105630795, 105639892.
* (R)-3-Amino-2-methylpropanoate <=> 2-Methyl-3-oxopropanoate. (R)-3-Amino-2-methylpropanoate + Pyruvate <=> 2-Methyl-3-oxopropanoate + L-Alanine (R02050, EC 2.6.1.40). Catalysed by alanine-glyoxylate transaminase / (R)-3-amino-2-methylpropionate-pyruvate transaminase: AGT2 (105636516), 105648063.
* 2-Methyl-3-oxopropanoate => Propanoyl-CoA. 2-Methyl-3-oxopropanoate + CoA + NAD+ <=> Propanoyl-CoA + CO2 + NADH + H+ (R00922, EC 1.2.1.27). Catalysed by malonate-semialdehyde dehydrogenase (acetylating) / methylmalonate-semialdehyde dehydrogenase: 105636026, ALDH6B2 (105636028), 105641714.
* L-Isoleucine <=> (S)-3-Methyl-2-oxopentanoic acid. L-Isoleucine + 2-Oxoglutarate <=> (S)-3-Methyl-2-oxopentanoic acid + L-Glutamate (R02199, EC 2.6.1.42). Catalysed by branched-chain amino acid aminotransferase: 105630793, 105630794, 105630795, 105639892.

Modules complete in this genome:
* Leucine degradation, leucine => acetoacetate + acetyl-CoA (M00036)
